Pathway: Sulfur metabolism - Rhizobium lentis
KEGG pathway rln00920
Organism: Rhizobium lentis (Prokaryotes > Bacteria > Alphaproteobacteria > Rhizobium)
Genes are placed on KEGG's reference pathway by orthology. The organism may not use every step.
Class: Metabolism > Energy metabolism

Sulfur is an essential element for life and the metabolism of organic sulfur compounds plays an important role in the global sulfur cycle. Sulfur occurs in various oxidation states ranging from +6 in sulfate to -2 in sulfide (H2S). Sulfate reduction can occur in both an energy consuming assimilatory pathway and an energy producing dissimilatory pathway. The assimilatory pathway, which is found in a wide range of organisms, produces reduced sulfur compounds for the biosynthesis of S-containing amino acids and does not lead to direct excretion of sulfide. In the dissimilatory pathway, which is restricted to obligatory anaerobic bacterial and archaeal lineages, sulfate (or sulfur) is the terminal electron acceptor of the respiratory chain producing large quantities of inorganic sulfide. Both pathways start from the activation of sulfate by reaction with ATP to form adenylyl sulfate (APS). In the assimilatory pathway APS is converted to 3'-phosphoadenylyl sulfate (PAPS) and then reduced to sulfite, and sulfite is further reduced to sulfide by the assimilatory sulfite reductase. In the dissimilatory pathway APS is directly reduced to sulfite, and sulfite is further reduced to sulfide by the dissimilatory sulfite reductase. The capacity for oxidation of sulfur is quite widespread among bacteria and archaea, comprising phototrophs and chemolithoautotrophs. The SOX (sulfur-oxidation) system is a well-known sulfur oxidation pathway and is found in both photosynthetic and non-photosynthetic sulfur-oxidizing bacteria. Green sulfur bacteria and purple sulfur bacteria carry out anoxygenic photosynthesis with reduced sulfur compounds such as sulfide and elemental sulfur, as well as thiosulfate (in some species with the SOX system), as the electron donor for photoautotrophic growth. In some chemolithoautotrophic sulfur oxidizers (such as Thiobacillus denitrificans), it has been suggested that dissimilatory sulfur reduction enzymes operate in the reverse direction, forming a sulfur oxidation pathway from sulfite to APS and then to sulfate.

## Cysteine biosynthesis, serine => cysteine (module M00021, complete in this genome)
(1) L-Serine => O-Acetyl-L-serine. L-Serine + Acetyl-CoA <=> O-Acetyl-L-serine + CoA (R00586, EC 2.3.1.30). Catalysed by serine O-acetyltransferase: cysE (J0663_06085), cysE (J0663_18915).
(2) O-Acetyl-L-serine + Hydrogen sulfide => L-Cysteine. O-Acetyl-L-serine + Hydrogen sulfide <=> L-Cysteine + Acetate (R00897, EC 2.5.1.47). Catalysed by cysteine synthase: cysK (J0663_10375), J0663_17870.

## Further reactions
  Sulfate <=> Adenylyl sulfate. ATP + Sulfate <=> Diphosphate + Adenylyl sulfate (R00529, EC 2.7.7.4). Catalysed by sulfate adenylyltransferase subunit 1: cysN (J0663_14370); sulfate adenylyltransferase subunit 2: cysD (J0663_14375).
  3'-Phosphoadenylyl sulfate => Sulfite. Thioredoxin + 3'-Phosphoadenylyl sulfate <=> Thioredoxin disulfide + Sulfite + Adenosine 3',5'-bisphosphate (R02021, EC 1.8.4.8). Catalysed by phosphoadenosine phosphosulfate reductase: J0663_14380.
  Sulfite <=> Hydrogen sulfide. Hydrogen sulfide + 3 NADP+ + 3 H2O <=> Sulfite + 3 NADPH + 3 H+ (R00858, EC 1.8.1.2). Catalysed by sulfite reductase (NADPH) hemoprotein beta-component: J0663_19200.
  3-(Methylthio)propanoyl-CoA => 3-(Methylthio)acryloyl-CoA. 3-(Methylthio)propanoyl-CoA + Acceptor <=> 3-(Methylthio)acryloyl-CoA + Reduced acceptor (R11130, EC 1.3.99.41). Catalysed by 3-(methylsulfanyl)propanoyl-CoA dehydrogenase: J0663_11535, J0663_13250.
  3'-Phosphoadenylyl sulfate => Adenylyl sulfate. 3'-Phosphoadenylyl sulfate + H2O <=> Adenylyl sulfate + Orthophosphate (R00508, EC 3.1.3.7). Catalysed by 3'(2'), 5'-bisphosphate nucleotidase: cysQ (J0663_04365).
  O-Succinyl-L-homoserine + Hydrogen sulfide => Succinate + L-Homocysteine. O-Succinyl-L-homoserine + Hydrogen sulfide <=> L-Homocysteine + Succinate (R01288, EC 2.5.1.-). Catalysed by O-succinylhomoserine sulfhydrylase: J0663_11360.
  S,S-Dimethyl-beta-propiothetin => 3-Hydroxypropanoate + Dimethyl sulfide. S,S-Dimethyl-beta-propiothetin + H2O <=> Dimethyl sulfide + 3-Hydroxypropanoate (R13452). Catalysed by DMSP lyase: J0663_14045.
  Thiosulfate => Sulfite. Thiosulfate + Cyanide ion <=> Sulfite + Thiocyanate (R01931, EC 2.8.1.1). Catalysed by thiosulfate/3-mercaptopyruvate sulfurtransferase: sseA (J0663_17860).
  L-Homoserine => O-Succinyl-L-homoserine. Succinyl-CoA + L-Homoserine <=> CoA + O-Succinyl-L-homoserine (R01777, EC 2.3.1.46). Catalysed by homoserine O-acetyltransferase/O-succinyltransferase: J0663_30780; homoserine O-succinyltransferase/O-acetyltransferase: J0663_08180.
  Alkanesulfonate => Sulfite. Alkanesulfonate + Reduced FMN + Oxygen <=> Aldehyde + FMN + Sulfite + H2O (R07210, EC 1.14.14.5). Catalysed by FMN reductase: msuE (J0663_22760), msuE (J0663_29760); alkanesulfonate monooxygenase: ssuD (J0663_21770), J0663_29290.
  Methanesulfonic acid => Sulfite. Methanesulfonic acid + Reduced FMN + Oxygen <=> FMN + Sulfite + H2O + Formaldehyde (R10206, EC 1.14.14.34, 1.14.14.5). Catalysed by FMN reductase: msuE; alkanesulfonate monooxygenase: ssuD, J0663_29290.

## Other genes on the map
  J0663_27705: sulfate ABC transporter substrate-binding protein [K23163]
  cysT (J0663_27710): sulfate ABC transporter permease subunit CysT [K02046]
  cysW (J0663_27715): sulfate ABC transporter permease subunit CysW [K02047]
  J0663_27720: sulfate/molybdate ABC transporter ATP-binding protein [K02045; EC 7.3.2.3]
  tauA (J0663_28290): taurine ABC transporter substrate-binding protein [K15551]
  J0663_29795: ABC transporter permease subunit [K15552]
  J0663_29800: ABC transporter ATP-binding protein [K10831; EC 7.6.2.7]
  J0663_01935: aliphatic sulfonate ABC transporter substrate-binding protein [K15553]
  J0663_13945: ABC transporter substrate-binding protein [K15553]
  J0663_21775: aliphatic sulfonate ABC transporter substrate-binding protein [K15553]
  J0663_25420: sulfonate ABC transporter substrate-binding protein [K15553]
  J0663_26540: ABC transporter substrate-binding protein [K15553]
  J0663_01940: ABC transporter permease [K15554]
  J0663_13950: ABC transporter permease [K15554]
  ssuC (J0663_21765): aliphatic sulfonate ABC transporter permease SsuC [K15554]
  J0663_26550: ABC transporter permease [K15554]
  J0663_01945: ABC transporter ATP-binding protein [K15555; EC 7.6.2.14]
  J0663_13955: ABC transporter ATP-binding protein [K15555; EC 7.6.2.14]
  J0663_21760: ATP-binding cassette domain-containing protein [K15555; EC 7.6.2.14]
  J0663_26545: ABC transporter ATP-binding protein [K15555; EC 7.6.2.14]

## Modules complete in this genome
  Cysteine biosynthesis, serine => cysteine (M00021)
